One subsystem of EMBL GEMs Nodosilinea nodulosa PCC 7104, a genome-scale metabolic model of Nodosilinea nodulosa PCC 7104: 6 reactions and 5 genes.
The model file names no subsystems; reactions are grouped by the subsystem or pathway that their identifiers have in BiGG, VMH, KEGG or MetaCyc, so a group may be only a fragment of its pathway.

reaction | equation | compartment | EC | gene rule | PMID
Gamma glutamyltransferase | Reduced glutathione + H2O <=> Cys-Gly + L-Glutamate | extracellular space | 3.4.19, 3.4.19.13 | WP_026072309.1 | -
3 hydroxyisobutyrate dehydrogenase | NAD+ + 3-Hydroxy-2-methylpropanoate => H+ + NADH + 2R 2 Methyl 3 oxopropanoate | cytosol | - | WP_017302128.1 | -
Histidinol phosphate transaminase | L-Glutamate + 3-(Imidazol-4-yl)-2-oxopropyl phosphate => 2-Oxoglutarate + H+ + L-Histidinol phosphate | cytosol | 2.6.1.9 | WP_017299698.1 | -
Methylmalonate semialdehyde dehydrogenase  acylating | CoA + NAD+ + S Methylmalonate semialdehyde => CO2 + NADH + Propanoyl-CoA | cytosol | - | WP_017298922.1 | -
L methionine S oxide reductase  trdrd | Reduced thioredoxin + L Methionine S oxide => H2O + L-Methionine + Oxidized thioredoxin | cytosol | 1.8.4.13, 1.8.4.14 | WP_083887173.1 | -
L methionine S oxide reductase  H2O2 | Hydrogen peroxide + L-Methionine => H2O + L Methionine S oxide | cytosol | - | WP_083887173.1 | -

Genes: WP_026072309.1, WP_017302128.1, WP_017299698.1, WP_083887173.1, WP_017298922.1

Subsystem: Amino acids and related molecules